Lysine degradation - Brevibacterium koreense
KEGG pathway bkr00310
Organism: Brevibacterium koreense (Prokaryotes > Bacteria > Actinomycetota > Brevibacterium)
Genes are placed on KEGG's reference pathway by orthology. The organism may not use every step.
Class: Metabolism > Amino acid metabolism

Reactions:
* 5-Aminopentanoate <=> 5-Oxopentanoate. 5-Aminopentanoate + 2-Oxoglutarate <=> 5-Oxopentanoate + L-Glutamate (R02274, EC 2.6.1.48). Catalysed by 4-aminobutyrate aminotransferase / (S)-3-amino-2-methylpropionate transaminase / 5-aminovalerate transaminase: gabT (AAFP32_14130).
* 5-Oxopentanoate <=> Glutarate. 5-Oxopentanoate + NAD+ + H2O <=> Glutarate + NADH + H+ (R02401, EC 1.2.1.20). Catalysed by succinate-semialdehyde dehydrogenase / glutarate-semialdehyde dehydrogenase: AAFP32_00170, AAFP32_01985, AAFP32_13450, AAFP32_13525, AAFP32_15665, AAFP32_16475.
* Glutaryl-CoA => Crotonoyl-CoA. Glutaryl-CoA + Electron-transferring flavoprotein <=> Crotonoyl-CoA + Reduced electron-transferring flavoprotein + CO2 (R02488, EC 1.3.8.6). Catalysed by glutaryl-CoA dehydrogenase: AAFP32_02795, AAFP32_10705.
* Crotonoyl-CoA => (S)-3-Hydroxybutanoyl-CoA. (S)-3-Hydroxybutanoyl-CoA <=> Crotonoyl-CoA + H2O (R03026, EC 4.2.1.17). Catalysed by enoyl-CoA hydratase: AAFP32_05020; 3-hydroxyacyl-CoA dehydrogenase / enoyl-CoA hydratase / 3-hydroxybutyryl-CoA epimerase: AAFP32_03870.
* (S)-3-Hydroxybutanoyl-CoA <=> Acetoacetyl-CoA. (S)-3-Hydroxybutanoyl-CoA + NAD+ <=> Acetoacetyl-CoA + NADH + H+ (R01975, EC 1.1.1.35). Catalysed by 3-hydroxyacyl-CoA dehydrogenase / enoyl-CoA hydratase / 3-hydroxybutyryl-CoA epimerase: AAFP32_03870.
* Acetoacetyl-CoA => Acetyl-CoA. 2 Acetyl-CoA <=> CoA + Acetoacetyl-CoA (R00238, EC 2.3.1.9). Catalysed by acetyl-CoA C-acetyltransferase: AAFP32_00475, AAFP32_03865, AAFP32_07245, AAFP32_08450, AAFP32_15680.
* L-2-Aminoadipate 6-semialdehyde <=> L-2-Aminoadipate (R13037). Catalysed by L-aminoadipate-semialdehyde dehydrogenase: AAFP32_04155.
* Enzyme N6-(dihydrolipoyl)lysine => Enzyme N6-(lipoyl)lysine. Enzyme N6-(dihydrolipoyl)lysine + NAD+ <=> Enzyme N6-(lipoyl)lysine + NADH + H+ (R07618, EC 1.8.1.4). Catalysed by dihydrolipoyl dehydrogenase: lpdA (AAFP32_08025).
* 4-Trimethylammoniobutanal => 4-Trimethylammoniobutanoate. 4-Trimethylammoniobutanal + NAD+ + H2O <=> 4-Trimethylammoniobutanoate + NADH + H+ (R03283, EC 1.2.1.3). Catalysed by aldehyde dehydrogenase (NAD+): AAFP32_02585, AAFP32_13755.
